# Arginine and proline metabolism - Mesorhizobium sp. WSM1497
KEGG pathway mesw00330
Organism: Mesorhizobium sp. WSM1497 (Prokaryotes > Bacteria > Alphaproteobacteria > Mesorhizobium)
The steps and any description are KEGG's general ones. This genome's genes are matched to them by orthology.
Class: Metabolism > Amino acid metabolism

## Proline biosynthesis, glutamate => proline (module M00015, complete in this genome)
(1) L-Glutamate => L-Glutamyl 5-phosphate. ATP + L-Glutamate <=> ADP + L-Glutamyl 5-phosphate (R00239, EC 2.7.2.11). Catalysed by glutamate 5-kinase: A9K65_006230.
(2) L-Glutamyl 5-phosphate => L-Glutamate 5-semialdehyde. L-Glutamate 5-semialdehyde + Orthophosphate + NADP+ <=> L-Glutamyl 5-phosphate + NADPH + H+ (R03313, EC 1.2.1.41). Catalysed by glutamate-5-semialdehyde dehydrogenase: A9K65_006235.
(3) L-Glutamate 5-semialdehyde <=> (S)-1-Pyrroline-5-carboxylate. L-Glutamate 5-semialdehyde <=> (S)-1-Pyrroline-5-carboxylate + H2O (R03314). Non-enzymatic.
(4) (S)-1-Pyrroline-5-carboxylate <=> L-Proline. L-Proline + NADP+ <=> (S)-1-Pyrroline-5-carboxylate + NADPH + H+ (R01251, EC 1.5.1.2). Catalysed by pyrroline-5-carboxylate reductase: A9K65_012550.

## Polyamine biosynthesis, arginine => ornithine => putrescine (module M00134, complete in this genome)
(1) L-Arginine => L-Ornithine. L-Arginine + H2O <=> L-Ornithine + Urea (R00551, EC 3.5.3.1). Catalysed by arginase: A9K65_002390, A9K65_025840, A9K65_030500.
(2) L-Ornithine => Putrescine. L-Ornithine <=> Putrescine + CO2 (R00670, EC 4.1.1.17). Catalysed by ornithine decarboxylase: A9K65_009990, A9K65_016965.

## GABA biosynthesis, eukaryotes, putrescine => GABA (module M00135, complete in this genome)
(1) Putrescine => N-Acetylputrescine. Reaction R01156. No gene is listed for this step.
(2) N-Acetylputrescine => N4-Acetylaminobutanal. N-Acetylputrescine + H2O + Oxygen <=> N4-Acetylaminobutanal + Ammonia + Hydrogen peroxide (R04025, EC 1.4.3.4). Catalysed by monoamine oxidase: A9K65_004895, A9K65_007425.
(3) N4-Acetylaminobutanal => 4-Acetamidobutanoate. N4-Acetylaminobutanal + NAD+ + H2O <=> 4-Acetamidobutanoate + NADH + H+ (R05050, EC 1.2.1.3). Catalysed by aldehyde dehydrogenase (NAD+): A9K65_003530, A9K65_014930, A9K65_020830, A9K65_029450.
(4) 4-Acetamidobutanoate => 4-Aminobutanoate. Reaction R01987. No gene is listed for this step.

## Proline degradation, proline => glutamate (module M00970, complete in this genome)
(1) L-Proline => (S)-1-Pyrroline-5-carboxylate. L-Proline + Quinone <=> (S)-1-Pyrroline-5-carboxylate + Hydroquinone (R01253, EC 1.5.5.2). Catalysed by RHH-type transcriptional regulator, proline utilization regulon repressor / proline dehydrogenase / delta 1-pyrroline-5-carboxylate dehydrogenase: A9K65_018540.
(2) (S)-1-Pyrroline-5-carboxylate <=> L-Glutamate 5-semialdehyde. L-Glutamate 5-semialdehyde <=> (S)-1-Pyrroline-5-carboxylate + H2O (R03314). Non-enzymatic.
(3) L-Glutamate 5-semialdehyde => L-Glutamate. L-Glutamate 5-semialdehyde + NADP+ + H2O <=> L-Glutamate + NADPH + H+ (R13148, EC 1.2.1.88). Catalysed by RHH-type transcriptional regulator, proline utilization regulon repressor / proline dehydrogenase / delta 1-pyrroline-5-carboxylate dehydrogenase: A9K65_018540.

## GABA biosynthesis, prokaryotes, putrescine => GABA (module M00136, partly present)
(1) Putrescine => gamma-L-Glutamylputrescine. Reaction R07414. No gene is listed for this step.
(2) gamma-L-Glutamylputrescine => gamma-Glutamyl-gamma-aminobutyraldehyde. gamma-L-Glutamylputrescine + H2O + Oxygen <=> gamma-Glutamyl-gamma-aminobutyraldehyde + Ammonia + Hydrogen peroxide (R07415, EC 1.4.3.-). Catalysed by gamma-glutamylputrescine oxidase: A9K65_005640, A9K65_012630.
(3) gamma-Glutamyl-gamma-aminobutyraldehyde => 4-(L-gamma-Glutamylamino)butanoate. gamma-Glutamyl-gamma-aminobutyraldehyde + NAD+ + H2O <=> 4-(L-gamma-Glutamylamino)butanoate + NADH + H+ (R07417, EC 1.2.1.99). Catalysed by 4-(gamma-glutamylamino)butanal dehydrogenase: A9K65_003470, A9K65_014440. Alternatively: gamma-Glutamyl-gamma-aminobutyraldehyde + NADP+ + H2O <=> 4-(L-gamma-Glutamylamino)butanoate + NADPH + H+ (R07418, EC 1.2.1.99). Catalysed by 4-(gamma-glutamylamino)butanal dehydrogenase: A9K65_003470, A9K65_014440.
(4) 4-(L-gamma-Glutamylamino)butanoate => 4-Aminobutanoate. Reaction R07419. No gene is listed for this step.

## Further reactions
- Agmatine => Putrescine. Agmatine + H2O <=> Putrescine + Urea (R01157, EC 3.5.3.11). Catalysed by agmatinase: A9K65_020040, A9K65_024525.
- (S)-1-Pyrroline-5-carboxylate <=> L-Proline. L-Proline + NAD+ <=> (S)-1-Pyrroline-5-carboxylate + NADH + H+ (R01248, EC 1.5.1.2). Catalysed by pyrroline-5-carboxylate reductase: A9K65_012550.
- 4-Guanidinobutanamide => 4-Guanidinobutanoate. 4-Guanidinobutanamide + H2O <=> 4-Guanidinobutanoate + Ammonia (R03180, EC 3.5.1.4). Catalysed by amidase: A9K65_003125, A9K65_004655, A9K65_009180, A9K65_009985, A9K65_014695.
- L-Arginine => 5-Guanidino-2-oxopentanoate. L-Arginine + Pyruvate <=> 5-Guanidino-2-oxopentanoate + L-Alanine (R08197, EC 2.6.1.84). Catalysed by arginine:pyruvate transaminase: A9K65_018015.
- Agmatine => N-Carbamoylputrescine. Agmatine + H2O <=> N-Carbamoylputrescine + Ammonia (R01416, EC 3.5.3.12). Catalysed by agmatine deiminase: A9K65_026220.
- 4-Aminobutyraldehyde => 4-Aminobutanoate. 4-Aminobutyraldehyde + NADP+ + H2O <=> 4-Aminobutanoate + NADPH + H+ (R01986, EC 1.2.1.3). Catalysed by aldehyde dehydrogenase (NAD+): A9K65_003530, A9K65_014930, A9K65_020830, A9K65_029450.
- 4-Aminobutyraldehyde => 4-Aminobutanoate. 4-Aminobutyraldehyde + NAD+ + H2O <=> 4-Aminobutanoate + NADH + H+ (R02549, EC 1.2.1.19, 1.2.1.3). Catalysed by aldehyde dehydrogenase (NAD+): A9K65_003530, A9K65_014930, A9K65_020830, A9K65_029450; aminobutyraldehyde dehydrogenase: A9K65_000705.
- Putrescine => N-Acetylputrescine. Acetyl-CoA + Putrescine <=> CoA + N-Acetylputrescine (R01154, EC 2.3.1.57). Catalysed by diamine N-acetyltransferase: A9K65_015510.
- Putrescine => 4-Aminobutyraldehyde. Putrescine + Pyruvate <=> 4-Aminobutyraldehyde + L-Alanine (R08714, EC 2.6.1.113). Catalysed by putrescine---pyruvate transaminase: A9K65_003440, A9K65_018360, A9K65_020950.
- Creatine => Urea + Sarcosine. Creatine + H2O <=> Sarcosine + Urea (R01566, EC 3.5.3.3). Catalysed by creatinase: A9K65_021920.
- Creatinine <=> Creatine. Creatinine + H2O <=> Creatine (R01884, EC 3.5.2.10). Catalysed by creatinine amidohydrolase: A9K65_014340, A9K65_017960, A9K65_021915.
- Creatinine => N-Methylhydantoin. Creatinine + H2O <=> N-Methylhydantoin + Ammonia (R02922, EC 3.5.4.21). Catalysed by cytosine/creatinine deaminase: A9K65_000780, A9K65_017990.
- N-Methylhydantoin <=> N-Carbamoylsarcosine. ATP + N-Methylhydantoin + 2 H2O <=> ADP + Orthophosphate + N-Carbamoylsarcosine (R03187, EC 3.5.2.14). Catalysed by N-methylhydantoinase A: A9K65_003515, A9K65_014150, A9K65_029570; N-methylhydantoinase B: A9K65_003510, A9K65_014145, A9K65_029565.
- L-Glutamate 5-semialdehyde => L-Glutamate. L-Glutamate 5-semialdehyde + NAD+ + H2O <=> L-Glutamate + NADH + H+ (R00245, EC 1.2.1.88). Catalysed by RHH-type transcriptional regulator, proline utilization regulon repressor / proline dehydrogenase / delta 1-pyrroline-5-carboxylate dehydrogenase: A9K65_018540.
- (S)-1-Pyrroline-5-carboxylate => L-Glutamate. (S)-1-Pyrroline-5-carboxylate + NAD+ + 2 H2O <=> L-Glutamate + NADH + H+ (R00707, EC 1.2.1.88). Catalysed by RHH-type transcriptional regulator, proline utilization regulon repressor / proline dehydrogenase / delta 1-pyrroline-5-carboxylate dehydrogenase: A9K65_018540.
- L-1-Pyrroline-3-hydroxy-5-carboxylate => Hydroxyproline. Hydroxyproline + NAD+ <=> L-1-Pyrroline-3-hydroxy-5-carboxylate + NADH + H+ (R03291, EC 1.5.1.2). Catalysed by pyrroline-5-carboxylate reductase: A9K65_012550.
- L-1-Pyrroline-3-hydroxy-5-carboxylate => Hydroxyproline. Hydroxyproline + NADP+ <=> L-1-Pyrroline-3-hydroxy-5-carboxylate + NADPH + H+ (R03293, EC 1.5.1.2). Catalysed by pyrroline-5-carboxylate reductase: A9K65_012550.
- L-4-Hydroxyglutamate semialdehyde => L-erythro-4-Hydroxyglutamate. L-erythro-4-Hydroxyglutamate + NADH + H+ <=> L-4-Hydroxyglutamate semialdehyde + NAD+ + H2O (R05051, EC 1.2.1.88). Catalysed by RHH-type transcriptional regulator, proline utilization regulon repressor / proline dehydrogenase / delta 1-pyrroline-5-carboxylate dehydrogenase: A9K65_018540.
- L-erythro-4-Hydroxyglutamate => (4R)-4-Hydroxy-2-oxoglutarate. L-erythro-4-Hydroxyglutamate + 2-Oxoglutarate <=> (4R)-4-Hydroxy-2-oxoglutarate + L-Glutamate (R05052, EC 2.6.1.1). Catalysed by aspartate aminotransferase: A9K65_011800, A9K65_014140; aspartate aminotransferase: A9K65_019960.
- L-erythro-4-Hydroxyglutamate => (4R)-4-Hydroxy-2-oxoglutarate. D-Aspartate + (4R)-4-Hydroxy-2-oxoglutarate <=> Oxaloacetate + L-erythro-4-Hydroxyglutamate (R05053, EC 2.6.1.21). Catalysed by D-alanine transaminase: A9K65_019940.
- L-1-Pyrroline-3-hydroxy-5-carboxylate => L-erythro-4-Hydroxyglutamate. L-1-Pyrroline-3-hydroxy-5-carboxylate + NAD+ + 2 H2O <=> L-erythro-4-Hydroxyglutamate + NADH + H+ (R04444, EC 1.2.1.88). Catalysed by RHH-type transcriptional regulator, proline utilization regulon repressor / proline dehydrogenase / delta 1-pyrroline-5-carboxylate dehydrogenase: A9K65_018540.
- L-1-Pyrroline-3-hydroxy-5-carboxylate => L-erythro-4-Hydroxyglutamate. L-1-Pyrroline-3-hydroxy-5-carboxylate + NADP+ + 2 H2O <=> L-erythro-4-Hydroxyglutamate + NADPH + H+ (R04445, EC 1.2.1.88). Catalysed by RHH-type transcriptional regulator, proline utilization regulon repressor / proline dehydrogenase / delta 1-pyrroline-5-carboxylate dehydrogenase: A9K65_018540.
- L-Proline <=> D-Proline (R01255, EC 5.1.1.4). Catalysed by proline racemase: A9K65_000850.
- D-Proline => 1-Pyrroline-2-carboxylate. D-Proline + Oxygen <=> 1-Pyrroline-2-carboxylate + Hydrogen peroxide (R02894, EC 1.4.3.3). Catalysed by D-amino-acid oxidase: A9K65_013795.
- L-Ornithine <=> L-Proline. L-Ornithine <=> L-Proline + Ammonia (R00671, EC 4.3.1.12). Catalysed by ornithine cyclodeaminase: A9K65_013045, A9K65_030505.
- Peptide => L-Proline. Peptide + H2O <=> L-Proline + Peptide (R00135, EC 3.4.11.5). Catalysed by proline iminopeptidase: A9K65_026340.
- cis-3-Hydroxy-L-proline => 1-Pyrroline-2-carboxylate. cis-3-Hydroxy-L-proline <=> 1-Pyrroline-2-carboxylate + H2O (R11625, EC 4.2.1.171). Catalysed by cis-L-3-hydroxyproline dehydratase: A9K65_028120.

## Modules complete in this genome
- Polyamine biosynthesis, arginine => ornithine => putrescine (M00134)
- GABA biosynthesis, eukaryotes, putrescine => GABA (M00135)
- Proline biosynthesis, glutamate => proline (M00015)
- Proline degradation, proline => glutamate (M00970)
